Protein digestion and absorption - Nannospalax galili (Upper Galilee mountains blind mole rat)
KEGG pathway ngi04974
Organism: Nannospalax galili (Upper Galilee mountains blind mole rat) (Eukaryotes > Animals > Mammals > Rodents)
Projected from a reference pathway through KEGG orthologs, so not all of it need apply to this organism.
Class: Organismal Systems > Digestive system

Interactions and regulation (reference wiring, genes placed by orthology)
* Hydrochloric acid activates 103725401 [PGA].

Genes
* Dpp4 (103744090): dipeptidyl peptidase 4 [K01278; EC 3.4.14.5]
* Prcp (103742987): prolylcarboxypeptidase [K01285; EC 3.4.16.2]
* 103743050: lysosomal Pro-X carboxypeptidase-like [K01285; EC 3.4.16.2]
* Cpb1 (103745993): carboxypeptidase B1 [K01291; EC 3.4.17.2]
* Cpa2 (103744539): carboxypeptidase A2 [K01298; EC 3.4.17.15]
* Cpb2 (103726752): carboxypeptidase B2 [K01300; EC 3.4.17.20]
* 103725666: chymotrypsinogen B [K01310; EC 3.4.21.1]
* 103724795: trypsin-like [K01312; EC 3.4.21.4]
* 103730384: anionic trypsin-1 [K01312; EC 3.4.21.4]
* 103730385: anionic trypsin-2-like [K01312; EC 3.4.21.4]
* 103734711: cationic trypsin-3 [K01312; EC 3.4.21.4]
* 103746435: chymotrypsin-like elastase family member 3B [K01345; EC 3.4.21.70]
* 103725345: chymotrypsin-like elastase family member 2A [K01346; EC 3.4.21.71]
* 103726236: neprilysin-like [K01389; EC 3.4.24.11]
* Mme (103740089): membrane metallo-endopeptidase [K01389; EC 3.4.24.11]
* Mep1a (103744884): meprin A subunit alpha [K01395; EC 3.4.24.18]
* Fxyd2 (103748311): FXYD domain containing ion transport regulator 2 [K01538]
* Atp1a1 (103734951): ATPase Na+/K+ transporting subunit alpha 1 [K01539; EC 7.2.2.13]
* Atp1a2 (103740231): sodium/potassium-transporting ATPase subunit alpha-2 [K01539; EC 7.2.2.13]
* Atp1a4 (103740266): sodium/potassium-transporting ATPase subunit alpha-4 [K01539; EC 7.2.2.13]
* Atp1a3 (103744609): ATPase Na+/K+ transporting subunit alpha 3 [K01539; EC 7.2.2.13]
* Atp1b1 (103727107): ATPase Na+/K+ transporting subunit beta 1 [K01540]
* Atp1b3 (103728423): ATPase Na+/K+ transporting subunit beta 3 [K01540]
* Atp1b4 (103734865): ATPase Na+/K+ transporting family member beta 4 [K01540]
* Atp1b2 (103752117): ATPase Na+/K+ transporting subunit beta 2 [K01540]
* Kcne3 (103749822): potassium voltage-gated channel subfamily E regulatory subunit 3 [K04897]
* Kcnk5 (103739632): potassium two pore domain channel subfamily K member 5 [K04916]
* Kcnq1 (103738978): potassium voltage-gated channel subfamily Q member 1 [K04926]
* Kcnn4 (103749159): potassium calcium-activated channel subfamily N member 4 [K04945]
* Kcnj13 (103738230): potassium voltage-gated channel subfamily J member 13 [K05006]
* Slc6a19 (103749671): solute carrier family 6 member 19 [K05334]
* Slc1a1 (103740986): solute carrier family 1 (neuronal/epithelial high affinity glutamate transporter), member 1 [K05612]
* Slc1a5 (103724657): solute carrier family 1 (neutral amino acid transporter), member 5 [K05616]
* Slc8a2 (103724972): solute carrier family 8 member A2 [K05849]
* Slc8a1 (103736381): solute carrier family 8 member A1 [K05849]
* Slc8a3 (103744201): solute carrier family 8 member A3 [K05849]
* 103725401: pepsin A-5-like [K06002; EC 3.4.23.1]
* Col1a2 (103725222): collagen type I alpha 2 chain [K06236]
* Col1a1 (103738382): collagen type I alpha 1 chain [K06236]
* Col4a4 (103727826): collagen type IV alpha 4 chain [K06237]
* Col4a3 (103727827): collagen type IV alpha 3 chain [K06237]
* Col4a6 (103750029): collagen type IV alpha 6 chain [K06237]
* Col4a5 (103750063): collagen type IV alpha 5 chain [K06237]
* Col4a2 (103751683): collagen type IV alpha 2 chain [K06237]
* Col4a1 (103751684): collagen type IV alpha 1 chain [K06237]
* Col6a3 (103726199): collagen type VI alpha 3 chain [K06238]
* Col6a6 (103727287): collagen type VI alpha 6 chain [K06238]
* Col6a5 (103727289): collagen type VI alpha 5 chain [K06238]
* Col6a1 (103739958): collagen type VI alpha 1 chain [K06238]
* Col6a2 (103739960): collagen type VI alpha 2 chain [K06238]
* 103747522: collagen alpha-4(VI) chain-like [K06238]
* Slc3a2 (103737658): solute carrier family 3 member 2 [K06519]
* Col18a1 (103739955): collagen type XVIII alpha 1 chain [K06823]
* Col17a1 (103744050): collagen type XVII alpha [K07603]
* Col9a3 (103742245): collagen type IX alpha 3 chain [K08131]
* Col9a1 (103752509): collagen type IX alpha 1 chain [K08131]
* Col14a1 (103738172): collagen type XIV alpha [K08133]
* Col15a1 (103744899): collagen type XV alpha [K08135]
* Slc16a10 (103749540): solute carrier family 16 member 10 [K08187]
* Mep1b (103730584): meprin A subunit beta [K08606; EC 3.4.24.63]
* Cpa1 (103744537): carboxypeptidase A1 [K08779; EC 3.4.17.1]
* Cpa3 (103745992): carboxypeptidase A3 [K08780; EC 3.4.17.1]
* Ctrl (103738877): chymotrypsin like [K09632; EC 3.4.21.-]
* Ace2 (103740288): angiotensin I converting enzyme 2 [K09708; EC 3.4.17.23]
* Slc9a3 (103749664): solute carrier family 9 (sodium/hydrogen exchanger), member 3 [K12040]
* Slc7a8 (103739466): solute carrier family 7 (L-type amino acid transporter), member 8 [K13781]
* Slc7a7 (103739481): solute carrier family 7 (L-type amino acid transporter), member 7 [K13867]
* 103736261: solute carrier family 7 (L-type amino acid transporter), member 9/15 [K13868]
* Slc7a9 (103739158): solute carrier family 7 (L-type amino acid transporter), member 9/15 [K13868]
* Slc15a1 (103726149): solute carrier family 15 (oligopeptide transporter), member 1 [K14206]
* Slc38a2 (103740638): solute carrier family 38 (sodium-coupled neutral amino acid transporter), member 2 [K14207]
* Xpnpep2 (103728748): X-prolyl aminopeptidase 2 [K14208; EC 3.4.11.9]
* Slc36a4 (103737916): solute carrier family 36 member 4 [K14209]
* Slc36a1 (103749062): proton-coupled amino acid transporter 1 [K14209]
* Slc36a2 (103749074): proton-coupled amino acid transporter 2 [K14209]
* 103749075: proton-coupled amino acid transporter 3-like [K14209]
* Slc3a1 (103725765): solute carrier family 3 member 1 [K14210]
* Eln (103746269): elastin [K14211]
* Col13a1 (103729726): collagen type XIII alpha [K16617]
* Col7a1 (103750219): collagen type VII alpha [K16628]
* Col22a1 (108491691): collagen type XXII alpha [K16630]
* Col10a1 (103749325): collagen type X alpha [K19479]
* Col2a1 (103740626): collagen type II alpha 1 chain [K19719]
* Col3a1 (103736175): collagen type III alpha 1 chain [K19720]
* Col24a1 (103728133): collagen type V/XI/XXIV/XXVII, alpha [K19721]
* Col5a3 (103734314): collagen type V/XI/XXIV/XXVII, alpha [K19721]
* Col27a1 (103734515): collagen type V/XI/XXIV/XXVII, alpha [K19721]
* Col5a2 (103736188): collagen type V/XI/XXIV/XXVII, alpha [K19721]
* Col11a2 (103739716): collagen type V/XI/XXIV/XXVII, alpha [K19721]
* Col5a1 (103742824): collagen type V/XI/XXIV/XXVII, alpha [K19721]
* Col11a1 (103751577): collagen type V/XI/XXIV/XXVII, alpha [K19721]
* Cmss1 (103732629): collagen type VIII alpha [K23455]
* Col8a2 (103733315): collagen type VIII alpha [K23455]
* Col28a1 (103751704): collagen type XXVIII alpha 1 chain [K23619]
* Col16a1 (103746084): collagen type XVI alpha [K24339]
* Col19a1 (103752487): collagen type XIX alpha [K24340]
* Col23a1 (103734706): collagen type XXIII alpha [K24355]
* Col25a1 (103742467): collagen type XXV alpha [K24356]
* Col20a1 (103742254): collagen type XX alpha [K24357]
* Col26a1 (103733489): collagen type XXVI alpha 1 chain [K24358]
